One subsystem of EMBL GEMs Ferrovum myxofaciens P3G, a genome-scale metabolic model of Ferrovum myxofaciens P3G: 21 reactions and 16 genes.
The model file names no subsystems; reactions are grouped by the subsystem or pathway that their identifiers have in BiGG, VMH, KEGG or MetaCyc, so a group may be only a fragment of its pathway.

- L-Aspartate + GTP + IMP → N6-(1,2-Dicarboxyethyl)-AMP + GDP + 2 H+ + Phosphate in the cytosol. Adenylosuccinate synthase (EC 6.3.4.4), encoded by HO274_RS12705 [WP_031595083_1].
- N6-(1,2-Dicarboxyethyl)-AMP ⇌ AMP + Fumarate in the cytosol. Adenylsuccinate lyase (EC 4.3.2.2), encoded by WP_031597982.1.
- (S)-2-[5-Amino-1-(5-phospho-D-ribosyl)imidazole-4-carboxamido]succinate ⇌ 5-Amino-1-(5-Phospho-D-ribosyl)imidazole-4-carboxamide + Fumarate in the cytosol. Adenylosuccinate lyase (EC 4.3.2.2), encoded by WP_031597982.1.
- 5-amino-1-(5-phospho-D-ribosyl)imidazole-4-carboxylate ⇌ 5-phosphoribosyl-5-carboxyaminoimidazole in the cytosol. Phosphoribosylaminoimidazole carboxylase (mutase rxn) (EC 5.4.99.18), encoded by WP_082783120.1.
- L-Aspartate + Carbamoyl phosphate → N-Carbamoyl-L-aspartate + H+ + Phosphate in the cytosol. Aspartate carbamoyltransferase (EC 2.1.3.2), encoded by HO274_RS07990 [WP_031597093_1].
- (S)-Dihydroorotate + H2O ⇌ N-Carbamoyl-L-aspartate + H+ in the cytosol. Dihydroorotase (EC 3.5.2.3), encoded by HO274_RS07995 [WP_031597095_1].
- ATP + L-Glutamine + H2O + UTP → ADP + CTP + L-Glutamate + 2 H+ + Phosphate in the cytosol. CTP synthase (glutamine) (EC 6.3.4.2), encoded by HO274_RS06110 [WP_031596639_1].
- (S)-Dihydroorotate + Ubiquinone-8 → Orotate + Ubiquinol-8 in the cytosol. Dihydoorotic acid dehydrogenase (quinone8), encoded by WP_031595161.1.
- Orotidine 5'-phosphate + Diphosphate ⇌ Orotate + 5-Phospho-alpha-D-ribose 1-diphosphate in the cytosol. Orotate phosphoribosyltransferase (EC 2.4.2.10), encoded by WP_035416991.1.
- L-Glutamine + H2O + 5-Phospho-alpha-D-ribose 1-diphosphate → L-Glutamate + Diphosphate + 5-Phospho-beta-D-ribosylamine in the cytosol. Glutamine phosphoribosyldiphosphate amidotransferase (EC 2.4.2.14), encoded by purF [WP_031597545_1].
- ATP + Glycine + 5-Phospho-beta-D-ribosylamine ⇌ ADP + N1-(5-Phospho-D-ribosyl)glycinamide + H+ + Phosphate in the cytosol. Phosphoribosylglycinamide synthase (EC 6.3.4.13), no gene assigned.
- 10-Formyltetrahydrofolate + N1-(5-Phospho-D-ribosyl)glycinamide ⇌ N2-Formyl-N1-(5-phospho-D-ribosyl)glycinamide + H+ + 5,6,7,8-Tetrahydrofolate in the cytosol. Phosphoribosylglycinamide formyltransferase (EC 2.1.2.2), encoded by purN [WP_051861768_1].
- ATP + N2-Formyl-N1-(5-phospho-D-ribosyl)glycinamide + L-Glutamine + H2O → ADP + 2-(Formamido)-N1-(5-phospho-D-ribosyl)acetamidine + L-Glutamate + H+ + Phosphate in the cytosol. Phosphoribosylformylglycinamidine synthase (EC 6.3.5.3), encoded by WP_031597781.1.
- ATP + 2-(Formamido)-N1-(5-phospho-D-ribosyl)acetamidine → ADP + 5-amino-1-(5-phospho-D-ribosyl)imidazole + 2 H+ + Phosphate in the cytosol. Phosphoribosylaminoimidazole synthase (EC 6.3.3.1), encoded by WP_051861766.1.
- 5-amino-1-(5-phospho-D-ribosyl)imidazole + ATP + Bicarbonate → 5-phosphoribosyl-5-carboxyaminoimidazole + ADP + H+ + Phosphate in the cytosol. Phosphoribosylaminoimidazole carboxylase (EC 6.3.4.18), no gene assigned.
- (S)-Dihydroorotate + Menaquinone 8 → Menaquinol 8 + Orotate in the cytosol. Dihydroorotic acid (menaquinone-8), encoded by WP_031595161.1.
- (S)-Dihydroorotate + O2 → Hydrogen peroxide + Orotate in the cytosol. Dihydoorotic acid dehydrogenase  irreversible (EC 1.3.99.11), encoded by WP_031595161.1.
- H2O + IMP + NAD+ → H+ + NADH + Xanthosine 5'-phosphate in the cytosol. IMP dehydrogenase (EC 1.1.1.205), encoded by guaB [WP_031595403_1].
- ATP + L-Glutamine + H2O + Xanthosine 5'-phosphate → AMP + L-Glutamate + GMP + 2 H+ + Diphosphate in the cytosol. GMP synthase (EC 6.3.5.2), encoded by guaA [WP_031595400_1].
- H+ + Orotidine 5'-phosphate → CO2 + UMP in the cytosol. Orotidine-5'-phosphate decarboxylase (EC 4.1.1.23), encoded by pyrF [WP_031596189_1].
- 5-amino-1-(5-phospho-D-ribosyl)imidazole-4-carboxylate + L-Aspartate + ATP → (S)-2-[5-Amino-1-(5-phospho-D-ribosyl)imidazole-4-carboxamido]succinate + ADP + H+ + Phosphate in the cytosol. Phosphoribosylaminoimidazolesuccinocarboxamide synthase (EC 6.3.2.6), encoded by WP_031595887.1.

Subsystem: Purine and Pyrimidine Biosynthesis